Tyrosine metabolism in Alistipes sp HGB5
Subsystem of AGORA2 Alistipes sp HGB5, a genome-scale metabolic model of Alistipes sp HGB5, version 2.01. It holds 3 reactions and 5 genes.

- NAD+ + Prephenate -> 3-(4-hydroxyphenyl)pyruvate + CO2 + NADH in the cytosol. prephenate dehydrogenase (EC 1.3.1.12), encoded by HMPREF9720_RS12595.
- 2-Oxoglutarate + L-tyrosine <-> 3-(4-hydroxyphenyl)pyruvate + L-glutamate in the cytosol. Tyrosine Transaminase (EC 2.6.1.1, 2.6.1.5, 2.6.1.57, 2.6.1.9), encoded by (HMPREF9720_RS08290 or HMPREF9720_RS01645 or HMPREF9720_RS02615) or HMPREF9720_RS02615 or (unknown gene and HMPREF9720_RS10595).
- NADP+ + Prephenate -> 3-(4-hydroxyphenyl)pyruvate + CO2 + NADPH in the cytosol. PrephenateNADP+ oxidoreductase(decarboxylating) (EC 1.3.1.13), encoded by HMPREF9720_RS12595.

Genes: HMPREF9720_RS12595, HMPREF9720_RS08290, HMPREF9720_RS01645, HMPREF9720_RS02615, HMPREF9720_RS10595